MapMan bin: Protein biosynthesis > ribosome biogenesis > large ribosomal subunit (LSU) > LSU processome > pre-60S ribosomal subunit nuclear assembly > assembly factor (NOP15)
Species: Selaginella moellendorffii
Database: MapMan bin assignment (PLAZA 5.0)
Identifier: 17.1.2.2.1.7
Parent bin: Protein biosynthesis > ribosome biogenesis > large ribosomal subunit (LSU) > LSU processome > pre-60S ribosomal subunit nuclear assembly

Genes assigned to this bin (1):
- SMO117G0347
